Lipoprotein biosynthesis (diacylglyceryl transfer) in Paenirhizobium daejeonense

Class: Protein modification. Proteins placed by automatic annotation (unreviewed entries).

Member: phosphatidylglycerol--prolipoprotein diacylglyceryl transferase (EC 2.5.1.145). Genes: lgt (G6N76_03080, A0A6M1RM62)
  L-cysteinyl-[prolipoprotein] + a 1,2-diacyl-sn-glycero-3-phospho-(1'-sn-glycerol) = an S-1,2-diacyl-sn-glyceryl-L-cysteinyl-[prolipoprotein] + sn-glycerol 1-phosphate + H(+) [RHEA:56712]
